canavanine biosynthesis

Organism: Sorghum bicolor
Source: SorghumCyc 1.0.1 (computationally predicted pathway/genome database)

Identifier: PWY-5
Pathway class: Non protein amino acids
Expected taxonomic range: Fabaceae
Evidence: computational

Steps:
1. homoserine + ammonia => L-canaline (RXN-25)
   no enzyme is linked to this step in the database
2. L-canaline + carbamoyl-phosphate => O-ureidohomoserine + phosphate (EC 2.1.3.3; RXN-9)
   enzyme: unnamed (annotated "PYRIMSYN-PWY"), encoded by Sb01g043780.1 (SB01G043780.1)
   enzyme: aspartate carbamoyltransferase 1, chloroplast precursor, putative, expressed, encoded by Sb07g008570.1 (SB07G008570.1), Sb07g008570.2 (SB07G008570.2)
   enzyme: ornithine carbamoyltransferase, chloroplast precursor, putative, expressed, encoded by Sb04g030600.1 (SB04G030600.1)
3. O-ureidohomoserine + L-aspartate + ATP => canavaninosuccinate + AMP + diphosphate (EC 6.3.4.5; RXN-10)
   enzyme: unnamed (annotated "ARGSYN-SHORT-PWY"), encoded by Sb08g008320.1 (SB08G008320.1)
4. canavaninosuccinate => canavanine + fumarate (EC 4.3.2.1; RXN-22)
   enzyme: argininosuccinate lyase, putative, expressed, encoded by Sb01g037570.1 (SB01G037570.1)

Genes (6): Sb01g043780.1, Sb07g008570.1, Sb07g008570.2, Sb04g030600.1, Sb08g008320.1, Sb01g037570.1
